Organism: Elaeis guineensis
Source: MapMan bin assignment (PLAZA 5.0)

Genes assigned to this bin (4):
p5.00_sc00011_p0005, p5.00_sc00227_p0012, p5.00_sc00238_p0012, p5.00_sc00238_p0013

MapMan bin: Protein biosynthesis > ribosome biogenesis > small ribosomal subunit (SSU) > SSU proteome > component RPS19
Identifier: 17.1.3.1.21
Parent bin: Protein biosynthesis > ribosome biogenesis > small ribosomal subunit (SSU) > SSU proteome
